Carbohydrate-active enzymes of one genome, by CAZy family (locus or protein name [GenBank protein]).
Glycoside Hydrolases (GH) in 44 proteins; GlycosylTransferases (GT) in 49 proteins; Carbohydrate Esterases (CE) in 2 proteins; Auxiliary Activitys (AA) in 1 proteins; Carbohydrate-Binding Modules (CBM) in 11 proteins

GH1
  RE418_02245 [XJZ23607.1]
  RE418_05665 [XJZ24231.1]
  RE418_18310 [XJZ22049.1]
  RE418_19165 [XJZ22209.1]
GH2
  RE418_14850 [XJZ21399.1]
  RE418_20995 (EbgA) [XJZ22550.1]
GH3
  RE418_21295 (NagZ) [XJZ22599.1]
  RE418_24165 (BglX) [XJZ23137.1]
  RE418_19460 [XJZ22261.1]
GH4
  RE418_07835 [XJZ24634.1]
  RE418_20775 [XJZ22507.1]
GH8
  RE418_05545 (BcsZ) [XJZ24210.1]
GH13
  RE418_03875 (TreC) [XJZ23913.1]
  RE418_06070 [XJZ24303.1]
  RE418_24040 (AmyA) [XJZ23113.1]
GH18
  RE418_17145 [XJZ21830.1]
  RE418_05610 [XJZ24223.1]
GH18+CBM12
  RE418_00570 [XJZ23298.1]
GH18+CBM5
  RE418_12950 [XJZ21051.1]
GH20
  RE418_03855 [XJZ23909.1]
  RE418_00525 [XJZ23289.1]
GH23
  RE418_11780 (MltF) [XJZ25372.1]
  RE418_03035 (SltY) [XJZ23757.1]
  RE418_09525 [XJZ24954.1]
  RE418_09705 (MltC) [XJZ24984.1]
  RE418_20155 [XJZ22389.1]
GH23+CBM50+CBM50
  RE418_02010 (MltD) [XJZ23571.1]
GH24
  RE418_02115 [XJZ23586.1]
  RE418_12310 [XJZ20935.1]
GH31
  RE418_12025 [XJZ25420.1]
GH32
  RE418_09580 [XJZ25508.1]
  RE418_20400 [XJZ22435.1]
GH39
  RE418_22970 [XJZ22912.1]
GH63
  RE418_21010 (YgjK) [XJZ22553.1]
GH73
  RE418_16065 (FlgJ) [XJZ21623.1]
GH77
  RE418_07625 (MalQ) [XJZ24593.1]
GH102
  RE418_11000 (MltA) [XJZ25225.1]
GH103
  RE418_13370 (MltB) [XJZ21122.1]
  RE418_17010 [XJZ25573.1]
GH123
  RE418_18035 [XJZ21995.1]
GH186
  RE418_21585 (MdoG) [XJZ22654.1]
GT1
  RE418_02880 [XJZ25457.1]
GT2
  RE418_20040 (ArnC) [XJZ22369.1]
  RE418_06685 [XJZ24418.1]
  RE418_14510 [XJZ21336.1]
  RE418_06725 [XJZ24426.1]
  RE418_21580 (MdoH) [XJZ22653.1]
  RE418_22975 [XJZ22913.1]
  RE418_22870 [XJZ22894.1]
  RE418_16720 [XJZ21750.1]
  RE418_16395 [XJZ21688.1]
  RE418_05555 (BcsA) [XJZ24212.1]
  RE418_22865 (fragment) [XJZ22893.1]
  RE418_16385 [XJZ21686.1]
GT4
  RE418_22965 [XJZ25625.1]
  RE418_16390 [XJZ21687.1]
  RE418_22875 [XJZ22895.1]
  RE418_22955 [XJZ22910.1]
  RE418_06700 [XJZ24421.1]
  RE418_06735 [XJZ24428.1]
  RE418_22990 [XJZ22916.1]
  RE418_06705 [XJZ24422.1]
GT5
  RE418_07585 (GlgA) [XJZ24585.1]
GT9
  RE418_06695 [XJZ24420.1]
  RE418_06740 (RfaC) [XJZ24429.1]
  RE418_06745 (RfaF) [XJZ24430.1]
  RE418_06710 (RfaQ) [XJZ24423.1]
GT19
  RE418_11175 (LpxB) [XJZ25259.1]
GT20
  RE418_03560 (fragment) [XJZ23855.1]
GT26
  RE418_05435 (WecG) [XJZ24189.1]
GT28
  RE418_02620 (MurG) [XJZ23680.1]
GT30
  RE418_06690 (WaaA) [XJZ24419.1]
GT35
  RE418_07590 (GlgP) [XJZ24586.1]
  RE418_07620 (MalP) [XJZ24592.1]
GT51
  RE418_07735 (MrcA) [XJZ24615.1]
  RE418_09090 (MtgA) [XJZ24871.1]
  RE418_11075 (PbpC) [XJZ25240.1]
  RE418_09990 (MrcB) [XJZ25039.1]
GT56
  RE418_05445 [XJZ24191.1]
GT73
  RE418_14970 [XJZ21420.1]
GT83
  RE418_20025 (ArnT) [XJZ22367.1]
GT119
  RE418_00715 (MrdB) [XJZ23321.1]
  RE418_02625 (FtsW) [XJZ23681.1]
GT120
  RE418_05440 (WzyE) [XJZ24190.1]
GT121
  RE418_08770 [XJZ24810.1]
  RE418_06730 [XJZ24427.1]
  RE418_14975 [XJZ21421.1]
GT123
  RE418_22995 (fragment) [XJZ22917.1]
GT125
  RE418_16380 [XJZ21685.1]
GTnc
  RE418_23000 [XJZ22918.1]
CE9
  RE418_00555 (NagA) [XJZ23295.1]
CE11
  RE418_02590 (LpxC) [XJZ23674.1]
AA10
  RE418_12940 [XJZ21049.1]
CBM34+GH13
  RE418_01390 (MalZ) [XJZ23452.1]
CBM48+GH13
  RE418_07570 (GlgB) [XJZ24582.1]
  RE418_07575 (GlgX) [XJZ24583.1]
CBM50
  RE418_16565 (LysM) [XJZ21719.1]
  RE418_10725 (ActS) [XJZ25176.1]
  RE418_16915 (MepM) [XJZ21785.1]
  RE418_02300 (NlpD) [XJZ23617.1]
CBM50+CBM50
  RE418_04415 (AmiB) [XJZ24016.1]

Name of this entry: Serratia sp. szju.